Pathway: Pentose phosphate pathway - Francisella orientalis Toba 04
KEGG pathway fna00030
Organism: Francisella orientalis Toba 04 (Prokaryotes > Bacteria > other Gammaproteobacteria > Francisella)
Derived from the reference map by orthology, which does not show that the pathway is active here.
Class: Metabolism > Carbohydrate metabolism

## Pentose phosphate pathway, non-oxidative phase, fructose-6P => ribose-5P (module M00007, complete in this genome)
1. D-Fructose 6-phosphate + D-Glyceraldehyde 3-phosphate <=> D-Erythrose 4-phosphate + D-Xylulose 5-phosphate (R01067, EC 2.2.1.1). Catalysed by transketolase: OOM_0921.
2. D-Erythrose 4-phosphate + D-Fructose 6-phosphate <=> Sedoheptulose 7-phosphate + D-Glyceraldehyde 3-phosphate. Sedoheptulose 7-phosphate + D-Glyceraldehyde 3-phosphate <=> D-Erythrose 4-phosphate + D-Fructose 6-phosphate (R08575, EC 2.2.1.2). Catalysed by transaldolase: OOM_0990.
3. Sedoheptulose 7-phosphate + D-Glyceraldehyde 3-phosphate <=> D-Ribose 5-phosphate + D-Xylulose 5-phosphate (R01641, EC 2.2.1.1). Catalysed by transketolase: OOM_0921.
4. D-Xylulose 5-phosphate <=> D-Ribulose 5-phosphate. D-Ribulose 5-phosphate <=> D-Xylulose 5-phosphate (R01529, EC 5.1.3.1). Catalysed by ribulose-phosphate 3-epimerase: OOM_1607.
5. D-Ribulose 5-phosphate <=> D-Ribose 5-phosphate. D-Ribose 5-phosphate <=> D-Ribulose 5-phosphate (R01056, EC 5.3.1.6). Catalysed by ribose 5-phosphate isomerase A: OOM_1648.

## Pentose phosphate pathway (Pentose phosphate cycle) (module M00004, partly present)
1. beta-D-Glucose 6-phosphate => D-Glucono-1,5-lactone 6-phosphate. Reaction R02736 or R10907. No gene is listed for this step.
2. D-Glucono-1,5-lactone 6-phosphate => 6-Phospho-D-gluconate. Reaction R02035. No gene is listed for this step.
3. 6-Phospho-D-gluconate => D-Ribulose 5-phosphate. Reaction R01528 or R10221. No gene is listed for this step.
4. D-Ribulose 5-phosphate <=> D-Xylulose 5-phosphate. Reaction R01529 (OOM_1607), as in step 4 of module M00007.
5. From the product of step 3: D-Ribulose 5-phosphate <=> D-Ribose 5-phosphate. Reaction R01056 (OOM_1648), as in step 5 of module M00007.
6. D-Ribose 5-phosphate + D-Xylulose 5-phosphate <=> Sedoheptulose 7-phosphate + D-Glyceraldehyde 3-phosphate. Reaction R01641 (OOM_0921), as in step 3 of module M00007.
7. Sedoheptulose 7-phosphate + D-Glyceraldehyde 3-phosphate <=> D-Erythrose 4-phosphate + D-Fructose 6-phosphate. Reaction R08575 (OOM_0990), as in step 2 of module M00007.
8. D-Erythrose 4-phosphate + D-Xylulose 5-phosphate <=> D-Fructose 6-phosphate + D-Glyceraldehyde 3-phosphate. Reaction R01067 (OOM_0921), as in step 1 of module M00007.
9. D-Fructose 6-phosphate <=> alpha-D-Glucose 6-phosphate. alpha-D-Glucose 6-phosphate <=> D-Fructose 6-phosphate (R13199, EC 5.3.1.9). Catalysed by glucose-6-phosphate isomerase: OOM_1250.
10. alpha-D-Glucose 6-phosphate <=> beta-D-Glucose 6-phosphate (R02739, EC 5.3.1.9). Catalysed by glucose-6-phosphate isomerase: OOM_1250.

## Further reactions
D-Fructose 1,6-bisphosphate <=> D-Glyceraldehyde 3-phosphate. D-Fructose 1,6-bisphosphate <=> Glycerone phosphate + D-Glyceraldehyde 3-phosphate (R01068, EC 4.1.2.13). Catalysed by fructose-bisphosphate aldolase, class II: OOM_0925.
D-Ribose 5-phosphate <=> 5-Phospho-alpha-D-ribose 1-diphosphate. ATP + D-Ribose 5-phosphate <=> AMP + 5-Phospho-alpha-D-ribose 1-diphosphate (R01049, EC 2.7.6.1). Catalysed by ribose-phosphate pyrophosphokinase: OOM_1366.
D-Fructose 1,6-bisphosphate => D-Fructose 6-phosphate. D-Fructose 1,6-bisphosphate + H2O <=> D-Fructose 6-phosphate + Orthophosphate (R00762, EC 3.1.3.11). Catalysed by fructose-1,6-bisphosphatase II: OOM_0284.
alpha-D-Glucose 6-phosphate <=> beta-D-Fructose 6-phosphate (R02740, EC 5.3.1.9). Catalysed by glucose-6-phosphate isomerase: OOM_1250.
alpha-D-Ribose 1-phosphate <=> D-Ribose 5-phosphate (R01057, EC 5.4.2.2, 5.4.2.7). Catalysed by phosphoglucomutase: OOM_1081; phosphopentomutase: OOM_0606.
2-Deoxy-D-ribose 1-phosphate <=> 2-Deoxy-D-ribose 5-phosphate (R02749, EC 5.4.2.7). Catalysed by phosphopentomutase: OOM_0606.
2-Deoxy-D-ribose 5-phosphate <=> D-Glyceraldehyde 3-phosphate. 2-Deoxy-D-ribose 5-phosphate <=> D-Glyceraldehyde 3-phosphate + Acetaldehyde (R01066, EC 4.1.2.4). Catalysed by deoxyribose-phosphate aldolase: OOM_0607.

## Modules complete in this genome
PRPP biosynthesis, ribose-5P => PRPP (M00005)
Pentose phosphate pathway, non-oxidative phase, fructose-6P => ribose-5P (M00007)
